One subsystem of EMBL GEMs Bathymodiolus platifrons methanotrophic gill symbiont HPD1508 B01 01, a genome-scale metabolic model of Bathymodiolus platifrons methanotrophic gill symbiont HPD1508 B01 01: 35 reactions and 20 genes.
The model file names no subsystems; reactions are grouped by the subsystem or pathway that their identifiers have in BiGG, VMH, KEGG or MetaCyc, so a group may be only a fragment of its pathway.

- D-Arabinose 5-phosphate + H2O + Phosphoenolpyruvate → 3-Deoxy-D-manno-octulosonate 8-phosphate + Phosphate in the cytosol. 3-deoxy -D-manno-octulosonic -acid 8-phosphate synthase (EC 2.5.1.55), encoded by WP_087869288.1.
- H2O + 3-Deoxy-D-manno-octulosonate 8-phosphate → 3-Deoxy-D-manno-2-octulosonate + Phosphate in the cytosol. 3-deoxy-manno-octulosonate-8-phosphatase (EC 3.1.3.45), encoded by WP_087870118.1.
- CTP + 3-Deoxy-D-manno-2-octulosonate → CMP-3-deoxy-D-manno-octulosonate + Diphosphate in the cytosol. 3-deoxy-manno-octulosonate cytidylyltransferase (EC 2.7.7.38), encoded by WP_087868164.1.
- CMP-3-deoxy-D-manno-octulosonate + 2,3,2'3'-Tetrakis(beta-hydroxymyristoyl)-D-glucosaminyl-1,6-beta-D-glucosamine 1,4'-bisphosphate → CMP + H+ + KDO-lipid IV(A) in the cytosol. 3-deoxy-D-manno-octulosonic acid transferase (EC 2.4.99.12), encoded by WP_087869414.1.
- CMP-3-deoxy-D-manno-octulosonate + KDO-lipid IV(A) → CMP + H+ + KDO(2)-lipid IV(A) in the cytosol. 3-deoxy-D-manno-octulosonic acid transferase (EC 2.4.99.13), encoded by WP_087869414.1.
- Dodecanoyl-ACP (n-C12:0ACP) + KDO(2)-lipid IV(A) → Acyl carrier protein + KDO(2)-lipid IV(A) with laurate in the cytosol. Endotoxin Synthesis (lauroyl transferase) (EC 2.3.1.241), no gene assigned.
- (R)-3-Hydroxytetradecanoyl-[acyl-carrier protein] + UDP-N-acetyl-D-glucosamine ⇌ Acyl carrier protein + UDP-3-O-(3-hydroxytetradecanoyl)-N-acetylglucosamine in the cytosol. UDP-N-acetylglucosamine acyltransferase (EC 2.3.1.129), encoded by WP_087868949.1 or WP_087870568.1 or (WP_087869005.1 and WP_087870568.1).
- H2O + UDP-3-O-(3-hydroxytetradecanoyl)-N-acetylglucosamine → Acetate + UDP-3-O-(3-hydroxytetradecanoyl)-D-glucosamine in the cytosol. UDP-3-O-acetylglucosamine deacetylase (EC 3.5.1.108), encoded by WP_087868936.1.
- (R)-3-Hydroxytetradecanoyl-[acyl-carrier protein] + UDP-3-O-(3-hydroxytetradecanoyl)-D-glucosamine → Acyl carrier protein + H+ + UDP-2,3-bis(3-hydroxytetradecanoyl)glucosamine in the cytosol. UDP-3-O-(3-hydroxymyristoyl)glucosamine acyltransferase (EC 2.3.1.191), encoded by WP_087868169.1 or WP_087870249.1.
- 2,3-Bis(3-hydroxytetradecanoyl)-beta-D-glucosaminyl 1-phosphate + UDP-2,3-bis(3-hydroxytetradecanoyl)glucosamine → H+ + Lipid A Disaccharide + UDP in the cytosol. Lipid A disaccaride synthase (EC 2.4.1.182), encoded by WP_087870253.1.
- ATP + Lipid A Disaccharide → ADP + H+ + 2,3,2'3'-Tetrakis(beta-hydroxymyristoyl)-D-glucosaminyl-1,6-beta-D-glucosamine 1,4'-bisphosphate in the cytosol. Tetraacyldisaccharide 4'kinase (EC 2.7.1.130), encoded by WP_087868259.1.
- H2O + UDP-2,3-bis(3-hydroxytetradecanoyl)glucosamine → 2 H+ + 2,3-Bis(3-hydroxytetradecanoyl)-beta-D-glucosaminyl 1-phosphate + UMP in the cytosol. UDP-sugar hydrolase (EC 3.6.1.54), encoded by WP_087870891.1.
- KDO(2)-lipid IV(A) with laurate + Myristoyl-ACP (n-C14:0ACP) → Acyl carrier protein + KDO(2)-lipid (A) in the cytosol. Endotoxin Synthesis (myristoyl transferase) (EC 2.3.1.243), no gene assigned.
- ADP-L-glycero-D-manno-heptose + KDO(2)-lipid (A) → ADP + H+ + Heptosyl-kdo2-lipidA in the cytosol. Heptosyltransferase I (LPS core synthesis) (EC 2.4), no gene assigned.
- ADP-L-glycero-D-manno-heptose + Heptosyl-kdo2-lipidA → ADP + H+ + Heptosyl-heptosyl-kdo2-lipidA in the cytosol. Heptosyltransferase II (LPS core synthesis) (EC 2), encoded by WP_087870738.1 or WP_087870739.1.
- ATP + Heptosyl-heptosyl-kdo2-lipidA → ADP + H+ + Phospho-heptosyl-heptosyl-kdo2-lipidA in the cytosol. LPS heptose kinase I (LPS core synthesis), no gene assigned.
- ADP-L-glycero-D-manno-heptose + Phospho-heptosyl-heptosyl-kdo2-lipidA → ADP + H+ + Heptosyl-phospho-heptosyl-heptosyl-kdo2-lipidA in the cytosol. Heptosyltransferase III (LPS core synthesis), encoded by WP_087870738.1.
- ATP + Heptosyl-phospho-heptosyl-heptosyl-kdo2-lipidA → ADP + H+ + Phospho-heptosyl-phospho-heptosyl-heptosyl-kdo2-lipidA in the cytosol. LPS heptose kinase II (LPS core synthesis), no gene assigned.
- CMP-3-deoxy-D-manno-octulosonate + Phospho-heptosyl-phospho-heptosyl-heptosyl-kdo2-lipidA → CMP + H+ + Kdo-phospho-heptosyl-phospho-heptosyl-heptosyl-kdo2-lipidA in the cytosol. 3-deoxy-D-manno-octulosonic acid transferase III (LPS core biosynthesis), no gene assigned.
- DTDP-L-rhamnose + Kdo-phospho-heptosyl-phospho-heptosyl-heptosyl-kdo2-lipidA → DTDP + H+ + Inner core oligosaccharide lipid A (E coli) in the cytosol. Rhamnosyltransferase I (LPS core biosynthesis), no gene assigned.
- Inner core oligosaccharide lipid A (E coli) + UDPglucose → Glucosyl-inner core oligosaccharide lipid A + H+ + UDP in the cytosol. Glucosyltransferase I (LPS core synthesis), no gene assigned.
- Glucosyl-inner core oligosaccharide lipid A + UDPglucose → Galactosyl-glucosyl-inner core oligosaccharide lipid A + H+ + UDP in the cytosol. Galactosyltransferase I (LPS core synthesis), no gene assigned.
- Galactosyl-glucosyl-inner core oligosaccharide lipid A + UDPglucose → Glucosyl-galactosyl-glucosyl-inner core oligosaccharide lipid A + H+ + UDP in the cytosol. Glucosyltransferase II (LPS core synthesis), no gene assigned.
- Glucosyl-galactosyl-glucosyl-inner core oligosaccharide lipid A + UDPglucose → Glucosyl-glucosyl-galactosyl-glucosyl-inner core oligosaccharide lipid A + H+ + UDP in the cytosol. Glucosyltransferase III (LPS core synthesis), no gene assigned.
- ADP-L-glycero-D-manno-heptose + Glucosyl-glucosyl-galactosyl-glucosyl-inner core oligosaccharide lipid A → ADP + Core oligosaccharide lipid A + H+ in the cytosol. Heptosyltransferase IV (LPS core synthesis) (EC 2.4.1.56), no gene assigned.
- ATP [cytosol] + Core oligosaccharide lipid A [cytosol] + H2O [cytosol] → ADP [cytosol] + H+ [cytosol] + Phosphate [cytosol] + Core oligosaccharide lipid A [periplasm]. Core oligosaccharide lipid A transport via ABC system (periplasm), encoded by WP_087869149.1.
- Core oligosaccharide lipid A [periplasm] → Core oligosaccharide lipid A [extracellular space]. Core oligosaccharide lipid A transport via vector (periplasm to extracellular), no gene assigned.
- ATP [cytosol] + H2O [cytosol] + KDO(2)-lipid (A) [cytosol] → ADP [cytosol] + H+ [cytosol] + Phosphate [cytosol] + KDO(2)-lipid (A) [periplasm]. Lipid A transport via ABC system (periplasm), encoded by WP_087869149.1.
- KDO(2)-lipid (A) + Phosphatidylethanolamine (dihexadec-9enoyl, n-C16:1) → 1,2-Diacyl-sn-glycerol (dihexadec-9-enoyl, n-C16:1) + Phosphoethanolamine KDO(2)-lipid (A) in the periplasm. Phosphoethanolamine transferase (c-C16:1), no gene assigned.
- Phosphoethanolamine KDO(2)-lipid (A) [periplasm] → Phosphoethanolamine KDO(2)-lipid (A) [extracellular space]. Phosphoethanolamine lipid A transport via vector (periplasm to extracellular), no gene assigned.
- Sedoheptulose 7-phosphate → D-Glycero-D-manno-heptose 7-phosphate in the cytosol. Sedoheptulose 7-phosphate isomerase (EC 5.3.1.28), encoded by WP_087870859.1.
- ATP + D-Glycero-D-manno-heptose 7-phosphate → ADP + D-Glycero-D-manno-heptose 1,7-bisphosphate + H+ in the cytosol. D-glycero-D-manno-heptose 7-phosphate kinase, encoded by WP_087869261.1 or WP_087870858.1.
- D-Glycero-D-manno-heptose 1,7-bisphosphate + H2O → D-Glycero-D-manno-heptose 1-phosphate + Phosphate in the cytosol. D-glycero-D-manno-heptose 1,7-bisphosphate phosphatase, no gene assigned.
- ATP + D-Glycero-D-manno-heptose 1-phosphate + H+ → ADP-D-glycero-D-manno-heptose + Diphosphate in the cytosol. D-glycero-D-manno-hepose 1-phosphate adenyltransferase (EC 2.7.7.70), encoded by WP_087869261.1 or WP_087870858.1.
- ADP-D-glycero-D-manno-heptose → ADP-L-glycero-D-manno-heptose in the cytosol. ADP-D-glycero-D-manno-heptose epimerase (EC 5.1.3.20), encoded by WP_087870857.1.

Subsystem: Lipopolysaccharide Biosynthesis / Recycling